# tongue carcinoma

Organism: Mus musculus
Source: Rat Genome Database disease ontology annotations
Evidence codes: ISO sequence orthology

A tongue cancer that derives from epithelial cells that cover the surface of the tongue.

Genes annotated directly (1):
- Bub1b (BUB1B, mitotic checkpoint serine/threonine kinase): ISO PMID:20204288

Identifier: DOID:0080641
Parent terms: is a carcinoma; is a tongue cancer
